MapMan bin: Protein biosynthesis > ribosome biogenesis > large ribosomal subunit (LSU) > LSU proteome > component RPL7
Species: Petunia axillaris
Database: MapMan bin assignment (PLAZA 5.0)
Identifier: 17.1.2.1.5
Parent bin: Protein biosynthesis > ribosome biogenesis > large ribosomal subunit (LSU) > LSU proteome

Genes assigned to this bin (4):
Peaxi162Scf00014g01814, Peaxi162Scf00046g00418, Peaxi162Scf00332g00426, Peaxi162Scf00876g00219
